Organism: Saitoella complicata NRRL Y-17804. Proteins placed by automatic annotation (unreviewed entries).

Member: tRNA 4-demethylwyosine synthase (AdoMet-dependent) (EC 4.1.3.44). Genes: G7K_3590-t1 (A0A0E9NJ67)
  N(1)-methylguanosine(37) in tRNA(Phe) + pyruvate + S-adenosyl-L-methionine = 4-demethylwyosine(37) in tRNA(Phe) + 5'-deoxyadenosine + L-methionine + CO2 + H2O [RHEA:36347]

Pathway: wybutosine-tRNA(Phe) biosynthesis (trna modification) in Saitoella complicata NRRL Y-17804.
